Chorismate biosynthesis in Cryobacterium arcticum

Class: Metabolic intermediate biosynthesis. Proteins placed by automatic annotation (unreviewed entries).

Sub-pathway: chorismate from D-erythrose 4-phosphate and phosphoenolpyruvate
Step 1 of 7: 3-deoxy-7-phosphoheptulonate synthase (EC 2.5.1.54). Genes: PA27867_1568 (A0A1B1BIU1), CTB96_11930 (A0A317ZRP7)
  D-erythrose 4-phosphate + phosphoenolpyruvate + H2O = 7-phospho-2-dehydro-3-deoxy-D-arabino-heptonate + phosphate [RHEA:14717]
Step 2 of 7: 3-dehydroquinate synthase (EC 4.2.3.4). Genes: aroB (PA27867_1862, A0A1B1BJT0), aroB (CTB96_13505, A0A317ZQR7)
  7-phospho-2-dehydro-3-deoxy-D-arabino-heptonate = 3-dehydroquinate + phosphate [RHEA:21968]
Step 3 of 7: 3-dehydroquinate dehydratase (EC 4.2.1.10). Genes: aroQ (PA27867_1857, A0A1B1BJP9), aroQ (CTB96_13475, A0A317ZU76)
  3-dehydroquinate = 3-dehydroshikimate + H2O [RHEA:21096]
Step 5 of 7: shikimate kinase (EC 2.7.1.71). Genes: aroK (PA27867_1863, A0A1B1BJU3), aroK (CTB96_13510, A0A317ZUP6)
  shikimate + ATP = 3-phosphoshikimate + ADP + H(+) [RHEA:13121]
Step 6 of 7: 3-phosphoshikimate 1-carboxyvinyltransferase (EC 2.5.1.19). Genes: aroA (PA27867_0691, A0A1B1BGE7)
  3-phosphoshikimate + phosphoenolpyruvate = 5-O-(1-carboxyvinyl)-3-phosphoshikimate + phosphate [RHEA:21256]
Step 7 of 7: chorismate synthase (EC 4.2.3.5). Genes: aroC (PA27867_1864, A0A1B1BJM6), aroC (CTB96_13515, A0A317ZMN1)
  5-O-(1-carboxyvinyl)-3-phosphoshikimate = chorismate + phosphate [RHEA:21020]
